Pathway: Phosphotransferase system (PTS) - Alloalcanivorax dieselolei
KEGG pathway adi02060
Organism: Alloalcanivorax dieselolei (Prokaryotes > Bacteria > other Gammaproteobacteria > Alloalcanivorax)
Derived from the reference map by orthology, which does not show that the pathway is active here.
Class: Environmental Information Processing > Membrane transport

The phosphoenolpyruvate (PEP)-dependent phosphotransferase system (PTS) is a major mechanism used by bacteria for uptake of carbohydrates, particularly hexoses, hexitols, and disaccharides, where the source of energy is from PEP. The PTS consists of two general components, enzyme I (EI) and histidine phosphocarrier protein (HPr), and of membrane-bound sugar specific permeases (enzymes II). Each enzyme II (EII) complex consists of one or two hydrophobic integral membrane domains (domains C and D) and two hydrophilic domains (domains A and B). EII complexes may exist as distinct proteins or as a single multidomain protein. The PTS catalyzes the uptake of carbohydrates and their conversion into their respective phosphoesters during transport. There are four successive phosphoryl transfers in the PTS. Initial autophosphorylation of EI, using PEP as a substrate, is followed by transfer of the phosphoryl group from EI to HPr. EIIA catalyzes the self-phosphoryl transfer from HPr after which the phosphoryl group is transferred to histidine or cysteine residues of EIIB. The sugar is transported through the membrane-bound EIIC and is phosphorylated by the appropriate sugar-specific EIIB.

Interactions and regulation (reference wiring, genes placed by orthology)
* Key: -> activation, -| inhibition, => induced expression, =| repressed expression, --- binding, -+- dissociation, ..> indirect effect, -/- lost interaction, ... state change.
* ptsP -> ptsO (phosphorylation)
* ptsO -> ptsN (phosphorylation)
* Nitrogen is linked to ptsN (relation type not given)

Genes
* ptsP (B5T_00464): Phosphoenolpyruvate-protein phosphotransferase PtsP [K08484; EC 2.7.3.9]
* ptsO (B5T_03581): Phosphotransferase system [K08485]
* ptsN (B5T_03579): Phosphotransferase system, nitrogen regulatory IIA protein [K02806; EC 2.7.1.-]
